Organism: Sulfitobacter mediterraneus. Proteins placed by automatic annotation (unreviewed entries).

Other members. Genes: PM02_07875 (A0A061SW25)

Pathway: urate degradation (purine metabolism) in Sulfitobacter mediterraneus.
